Mycolic acid biosynthesis in Actinoplanes missouriensis 431

Class: Lipid metabolism. Proteins placed by automatic annotation (unreviewed entries).

Member: enoyl-[acyl-carrier-protein] reductase (NADH) (EC 1.3.1.9). Genes: AMIS_16700 (I0H1K3)
  a 2,3-saturated acyl-[ACP] + NAD(+) = a (2E)-enoyl-[ACP] + NADH + H(+) [RHEA:10240]
